Organism: Ruegeria pomeroyi DSS-3
Source: RPOM246200Cyc 24.0 (computationally predicted pathway/genome database)

Reactions in order:
1. an electron-transfer quinol + nitrate [in] => an electron-transfer quinone + nitrite [in] + H2O [in] (EC 1.7.5.1)
   no enzyme is linked to this step in the database
2. nitrate [out] + nitrite [in] => nitrate [in] + nitrite [out]
   no enzyme is linked to this step in the database
3. nitrite [out] + a reduced cytochrome c551 [out] + 2 H+ [out] => H2O [out] + nitric oxide [out] + an oxidized cytochrome c551 [out] (EC 1.7.2.1)
   enzyme: cytochrome CBB3, encoded by SPO_RS20975
   enzyme: protein nirF, encoded by SPO_RS20950
4. 2 nitric oxide [out] + 2 H+ [out] + 2 reduced c-type cytochrome [out] => H2O [out] + nitrous oxide [out] + 2 oxidized c-type cytochrome [out] (EC 1.7.2.5)
   enzyme: nitric oxide reductase, encoded by SPO_RS20915
   enzyme: cytochrome c, encoded by SPO_RS20920
5. 2 reduced c-type cytochrome [out] + nitrous oxide [out] + 2 H+ [out] => 2 oxidized c-type cytochrome [out] + H2O [out] + N2 [out] (EC 1.7.2.4)
   enzyme: TAT-dependent nitrous-oxide reductase, encoded by SPO_RS20025

Genes (5): SPO_RS20975, SPO_RS20950, SPO_RS20915, SPO_RS20920, SPO_RS20025

Pathway name: nitrate reduction I (denitrification)

Identifier: DENITRIFICATION-PWY
Synonyms: denitrification; nitrate respiration
Pathway class: Anaerobic Respiration; Denitrification; Nitrate Reduction
Evidence: computational
